A KEGG organism pathway
Organism: Caldinitratiruptor microaerophilus (Prokaryotes > Bacteria > Clostridia > Caldinitratiruptor)
The steps and any description are KEGG's general ones. This genome's genes are matched to them by orthology.

Reaction sequence 1
Step 1: L-Aspartate => 4-Phospho-L-aspartate. ATP + L-Aspartate <=> ADP + 4-Phospho-L-aspartate (R00480, EC 2.7.2.4). Catalysed by aspartate kinase: caldi_05160, caldi_11870.
Step 2: 4-Phospho-L-aspartate => L-Aspartate 4-semialdehyde. L-Aspartate 4-semialdehyde + Orthophosphate + NADP+ <=> 4-Phospho-L-aspartate + NADPH + H+ (R02291, EC 1.2.1.11). Catalysed by aspartate-semialdehyde dehydrogenase: asd (caldi_05150).
Step 3: L-Aspartate 4-semialdehyde <=> L-Homoserine. L-Homoserine + NAD+ <=> L-Aspartate 4-semialdehyde + NADH + H+ (R01773, EC 1.1.1.3). Catalysed by homoserine dehydrogenase: caldi_22950. Alternatively: L-Homoserine + NADP+ <=> L-Aspartate 4-semialdehyde + NADPH + H+ (R01775, EC 1.1.1.3). Catalysed by homoserine dehydrogenase: caldi_22950.
Step 4: L-Homoserine => O-Phospho-L-homoserine. ATP + L-Homoserine <=> ADP + O-Phospho-L-homoserine (R01771, EC 2.7.1.39). Catalysed by homoserine kinase: thrB (caldi_19300).
Step 5: O-Phospho-L-homoserine => L-Threonine. O-Phospho-L-homoserine + H2O <=> L-Threonine + Orthophosphate (R01466, EC 4.2.3.1). Catalysed by threonine synthase: caldi_19310, thrC (caldi_19850).

Reaction sequence 2
Step 1: Glycine + Lipoylprotein <=> [Protein]-S8-aminomethyldihydrolipoyllysine + CO2 (R03425, EC 1.4.4.2). Catalysed by glycine cleavage system P protein (glycine dehydrogenase) subunit 1: gcvPA (caldi_13290); glycine cleavage system P protein (glycine dehydrogenase) subunit 2: caldi_13280.
Step 2: [Protein]-S8-aminomethyldihydrolipoyllysine + Tetrahydrofolate <=> Dihydrolipoylprotein + 5,10-Methylenetetrahydrofolate + Ammonia (R04125, EC 2.1.2.10). Catalysed by glycine cleavage system T protein (aminomethyltransferase): gcvT (caldi_13310).
Step 3: Dihydrolipoylprotein => Lipoylprotein. Dihydrolipoylprotein + NAD+ <=> Lipoylprotein + NADH + H+ (R03815, EC 1.8.1.4). Catalysed by dihydrolipoyl dehydrogenase: caldi_01390, pdhD (caldi_06490), bfmbC (caldi_20140), caldi_33740.
Step 4: From the substrate of step 2: Glycine + Tetrahydrofolate => Ammonia + 5,10-Methylenetetrahydrofolate. Glycine + Tetrahydrofolate + NAD+ <=> 5,10-Methylenetetrahydrofolate + Ammonia + CO2 + NADH + H+ (R01221, EC 1.4.1.27). Catalysed by glycine cleavage system P protein (glycine dehydrogenase) subunit 1: gcvPA; glycine cleavage system P protein (glycine dehydrogenase) subunit 2: caldi_13280; dihydrolipoyl dehydrogenase: caldi_01390, pdhD, bfmbC, caldi_33740; glycine cleavage system T protein (aminomethyltransferase): gcvT; glycine cleavage system H protein: gcvH_2 (caldi_13300).

Further reactions
  Glycine <=> L-Serine. 5,10-Methylenetetrahydrofolate + Glycine + H2O <=> Tetrahydrofolate + L-Serine (R00945, EC 2.1.2.1). Catalysed by glycine hydroxymethyltransferase: glyA (caldi_13260).
  L-Serine => Pyruvate. L-Serine <=> Pyruvate + Ammonia (R00220, EC 4.3.1.19). Catalysed by threonine dehydratase: caldi_30970.
  3-Phospho-D-glycerate <=> 3-Phosphonooxypyruvate. 3-Phospho-D-glycerate + NAD+ <=> 3-Phosphonooxypyruvate + NADH + H+ (R01513, EC 1.1.1.95). Catalysed by D-3-phosphoglycerate dehydrogenase / 2-oxoglutarate reductase: serA (caldi_29730).
  L-Cystathionine <=> L-Cysteine. L-Cystathionine + H2O <=> L-Cysteine + Ammonia + 2-Oxobutanoate (R01001, EC 4.4.1.1). Catalysed by cystathionine gamma-lyase / homocysteine desulfhydrase: metC (caldi_03410).
  L-Threonine <=> Glycine. L-Threonine <=> Glycine + Acetaldehyde (R00751, EC 4.1.2.48). Catalysed by threonine aldolase: caldi_04240.
  Glycine <=> Glyoxylate. Glycine + 2-Oxoglutarate <=> Glyoxylate + L-Glutamate (R00372, EC 2.6.1.44). Catalysed by alanine-glyoxylate transaminase / serine-glyoxylate transaminase / serine-pyruvate transaminase: caldi_31620.
  Glycine <=> L-Allothreonine. L-Allothreonine <=> Glycine + Acetaldehyde (R06171, EC 4.1.2.48). Catalysed by threonine aldolase: caldi_04240.
  L-Threonine => 2-Oxobutanoate. L-Threonine <=> 2-Oxobutanoate + Ammonia (R00996, EC 4.3.1.19). Catalysed by threonine dehydratase: caldi_30970.
  L-Serine <=> Hydroxypyruvate. L-Serine + Pyruvate <=> Hydroxypyruvate + L-Alanine (R00585, EC 2.6.1.51). Catalysed by alanine-glyoxylate transaminase / serine-glyoxylate transaminase / serine-pyruvate transaminase: caldi_31620.
  L-Serine <=> Glycine. L-Serine + Glyoxylate <=> Hydroxypyruvate + Glycine (R00588, EC 2.6.1.45). Catalysed by alanine-glyoxylate transaminase / serine-glyoxylate transaminase / serine-pyruvate transaminase: caldi_31620.
  L-Serine => L-Tryptophan. L-Serine + Indoleglycerol phosphate <=> L-Tryptophan + D-Glyceraldehyde 3-phosphate + H2O (R02722, EC 4.2.1.20). Catalysed by tryptophan synthase alpha chain: trpA (caldi_17220); tryptophan synthase beta chain: trpB (caldi_17230).
  D-Glycerate => 2-Phospho-D-glycerate. D-Glycerate + ATP <=> 2-Phospho-D-glycerate + ADP (R08572, EC 2.7.1.165). Catalysed by glycerate 2-kinase: caldi_02550.
  2-Phospho-D-glycerate <=> 3-Phospho-D-glycerate (R01518, EC 5.4.2.12). Catalysed by 2,3-bisphosphoglycerate-independent phosphoglycerate mutase: gpmI (caldi_26700).

Compounds on the reference map, across all species
CO2; Ammonia; Pyruvate; Glycine; Glyoxylate; L-Aspartate; L-Serine; L-Tryptophan; L-Cysteine; Tetrahydrofolate; 2-Oxobutanoate; Choline; 5,10-Methylenetetrahydrofolate; Hydroxypyruvate; L-Threonine; 3-Phospho-D-glycerate; Sarcosine; D-Glycerate; L-Homoserine; Creatine; 5-Aminolevulinate; L-Aspartate 4-semialdehyde; Methylglyoxal; Betaine aldehyde; Guanidinoacetate; 2-Phospho-D-glycerate; Betaine; D-Serine; 1,3-Diaminopropane; O-Phospho-L-serine; N,N-Dimethylglycine; O-Phospho-L-homoserine; [Protein]-S8-aminomethyldihydrolipoyllysine; Aminoacetone; Lipoylprotein; L-Cystathionine; Phosphatidylserine; Dihydrolipoylprotein; 4-Phospho-L-aspartate; (R)-1-Aminopropan-2-ol; 3-Phosphonooxypyruvate; L-2,4-Diaminobutanoate; L-2-Amino-3-oxobutanoic acid; L-Allothreonine; Ectoine; N(gamma)-Acetyldiaminobutyrate; 5-Hydroxyectoine; N(alpha)-Acetyl-L-2,4-diaminobutyrate

Name of this pathway: Glycine, serine and threonine metabolism - Caldinitratiruptor microaerophilus
KEGG pathway cmic00260
Class: Metabolism > Amino acid metabolism

Serine is derived from 3-phospho-D-glycerate, an intermediate of glycolysis, and glycine is derived from serine. Threonine is an essential amino acid, which animals cannot synthesize. In bacteria and plants, threonine is derived from aspartate.

Modules complete in this genome
  Threonine biosynthesis, aspartate => homoserine => threonine (M00018)
  Glycine cleavage system (M00621)

Related pathways
  Glycolysis / Gluconeogenesis; Citrate cycle (TCA cycle); Purine metabolism; Alanine, aspartate and glutamate metabolism; Cysteine and methionine metabolism; Valine, leucine and isoleucine biosynthesis; Lysine biosynthesis; Arginine and proline metabolism; Cyanoamino acid metabolism; D-Amino acid metabolism; Glycerophospholipid metabolism; Pyruvate metabolism; Glyoxylate and dicarboxylate metabolism; Propanoate metabolism; Methane metabolism; Porphyrin metabolism; Sulfur metabolism
